One subsystem of Path2Models BMID000000140992, a genome-scale metabolic model of Haliangium ochraceum (strain DSM 14365 / JCM 11303 / SMP-2): 4 reactions and 11 genes.
The model assigns no subsystems; reactions are grouped by the KEGG pathway of their KEGG reaction, so a group may be only a fragment of its pathway. Arrows are two-way because the pipeline did not curate directions.

reaction | equation | compartment | EC | gene rule | PMID
L-methionine:2-oxo-acid aminotransferase | 4-methylthio-2-oxobutanoate + an L-amino acid ⇌ a 2-oxocarboxylate + L-methionine zwitterion | intracellular | 2.6.1.-, 2.6.1.88 | MetaCyc_GI43_2536_MONOMER | -
L-Valine:2-oxoglutarate aminotransferase | 3-methyl-2-oxobutanoate + L-glutamate ⇌ L-valine zwitterion + 2-oxoglutarate | intracellular | 2.6.1.42, 2.6.1.6 | Hoch_1085 or Hoch_3033 or Hoch_3367 or Hoch_6151 or Hoch_6535 or Hoch_4303 or MetaCyc_GI43_3051_MONOMER or MetaCyc_GI43_6196_MONOMER or MetaCyc_GI43_6583_MONOMER or MetaCyc_GI43_3385_MONOMER | -
L-Isoleucine:2-oxoglutarate aminotransferase | 2-oxoglutarate + L-isoleucine zwitterion ⇌ (S)-3-methyl-2-oxovalerate + L-glutamate | intracellular | 2.6.1.42, 2.6.1.67 | Hoch_1085 or Hoch_3033 or Hoch_3367 or Hoch_6151 or Hoch_6535 or Hoch_4303 or MetaCyc_GI43_3051_MONOMER or MetaCyc_GI43_6196_MONOMER or MetaCyc_GI43_6583_MONOMER or MetaCyc_GI43_3385_MONOMER | -
L-Leucine:2-oxoglutarate aminotransferase | 4-methyl-2-oxopentanoate + L-glutamate ⇌ L-leucine zwitterion + 2-oxoglutarate | intracellular | 2.6.1.42, 2.6.1.6, 2.6.1.67 | Hoch_1085 or Hoch_3033 or Hoch_3367 or Hoch_6151 or Hoch_6535 or Hoch_4303 or MetaCyc_GI43_3051_MONOMER or MetaCyc_GI43_6196_MONOMER or MetaCyc_GI43_6583_MONOMER or MetaCyc_GI43_3385_MONOMER | -

Subsystem: Glucosinolate biosynthesis